LPS O-antigen biosynthesis in Methyloglobulus morosus KoM1

Class: Bacterial outer membrane biogenesis. Proteins placed by automatic annotation (unreviewed entries).

Member: dTDP-4-dehydrorhamnose reductase (EC 1.1.1.133). Genes: rfbD (MGMO_94c00030, V5C4A9)
  dTDP-beta-L-rhamnose + NADP(+) = dTDP-4-dehydro-beta-L-rhamnose + NADPH + H(+) [RHEA:21796]
